Pathway: Biotin metabolism - Parazoarcus communis
KEGG pathway acom00780
Organism: Parazoarcus communis (Prokaryotes > Bacteria > Betaproteobacteria > Parazoarcus)
Projected from a reference pathway through KEGG orthologs, so not all of it need apply to this organism.
Class: Metabolism > Metabolism of cofactors and vitamins

Biotin (vitamin H or vitamin B7) is the essential cofactor of biotin-dependent carboxylases, such as pyruvate carboxylase and acetyl-CoA carboxylase. Mammals cannot synthesize biotin, while in bacteria, fungi, and plants it is synthesized from pimelate thioester through different pathways. In E. coli and many organisms, pimelate thioester is derived from malonyl-ACP. The pathway starts with the methylation to malonyl-ACP methyl ester, followed by the fatty acid chain elongation cycle to form pimeloyl-ACP methyl ester, which is then demethylated to form pimeloyl-ACP. Pimeloyl-ACP is converted to biotin through the final four steps in the biotin bicyclic ring assembly, which are conserved among biotin-producing organisms. In B. subtilis, biotin is derived from pimeloyl-ACP formed by oxidative cleavage of long-chain acyl-ACPs. Some bacteria synthesize biotin from pimeloyl-CoA derived from pimelate. Biotin is covalently attached to biotin-dependent carboxylase by biotin protein ligase, also known as holocarboxylase synthase in mammals, to form an active holocarboxylase. After degradation of the biotinylated carboxylase into biocytin, it is further degraded by biotinidase to release free biotin, which is recycled in holocarboxylase synthesis. Biotin is catabolized by beta-oxidation of the valeric acid side chain or oxidation of sulfur in the heterocyclic ring.

[Pimeloyl-ACP biosynthesis, BioC-BioH pathway, malonyl-ACP => pimeloyl-ACP (module M00572, complete in this genome)]
1) Malonyl-[acyl-carrier protein] => Malonyl-[acp] methyl ester. S-Adenosyl-L-methionine + Malonyl-[acyl-carrier protein] <=> S-Adenosyl-L-homocysteine + Malonyl-[acp] methyl ester (R09543, EC 2.1.1.197). Catalysed by malonyl-CoA O-methyltransferase: bioC (CEW83_04695), CEW83_20700.
2) Malonyl-[acp] methyl ester => 3-Ketoglutaryl-[acp] methyl ester. Malonyl-[acp] methyl ester + Malonyl-[acyl-carrier protein] <=> 3-Ketoglutaryl-[acp] methyl ester + CO2 + Acyl-carrier protein (R10115, EC 2.3.1.179, 2.3.1.41). Catalysed by 3-oxoacyl-[acyl-carrier-protein] synthase I: CEW83_15920, CEW83_15980; 3-oxoacyl-[acyl-carrier-protein] synthase II: fabF (CEW83_04140).
3) 3-Ketoglutaryl-[acp] methyl ester => 3-Hydroxyglutaryl-[acp] methyl ester. 3-Ketoglutaryl-[acp] methyl ester + NADPH + H+ <=> 3-Hydroxyglutaryl-[acp] methyl ester + NADP+ (R10116, EC 1.1.1.100). Catalysed by 3-oxoacyl-[acyl-carrier protein] reductase: CEW83_02730, CEW83_03710, fabG (CEW83_04130), CEW83_08580, CEW83_15905.
4) 3-Hydroxyglutaryl-[acp] methyl ester => Enoylglutaryl-[acp] methyl ester. 3-Hydroxyglutaryl-[acp] methyl ester <=> Enoylglutaryl-[acp] methyl ester + H2O (R10117, EC 4.2.1.59). Catalysed by 3-hydroxyacyl-[acyl-carrier-protein] dehydratase: fabZ (CEW83_04730).
5) Enoylglutaryl-[acp] methyl ester => Glutaryl-[acp] methyl ester. Enoylglutaryl-[acp] methyl ester + NADPH + H+ <=> Glutaryl-[acp] methyl ester + NADP+ (R10118, EC 1.3.1.10). Catalysed by enoyl-[acyl-carrier protein] reductase I: CEW83_05180, CEW83_07020.
6) Glutaryl-[acp] methyl ester => 3-Ketopimeloyl-[acp] methyl ester. Glutaryl-[acp] methyl ester + Malonyl-[acyl-carrier protein] <=> 3-Ketopimeloyl-[acp] methyl ester + CO2 + Acyl-carrier protein (R10119, EC 2.3.1.179, 2.3.1.41). Catalysed by 3-oxoacyl-[acyl-carrier-protein] synthase I: CEW83_15920, CEW83_15980; 3-oxoacyl-[acyl-carrier-protein] synthase II: fabF.
7) 3-Ketopimeloyl-[acp] methyl ester => 3-Hydroxypimeloyl-[acp] methyl ester. 3-Ketopimeloyl-[acp] methyl ester + NADPH + H+ <=> 3-Hydroxypimeloyl-[acp] methyl ester + NADP+ (R10120, EC 1.1.1.100). Catalysed by 3-oxoacyl-[acyl-carrier protein] reductase: CEW83_02730, CEW83_03710, fabG, CEW83_08580, CEW83_15905.
8) 3-Hydroxypimeloyl-[acp] methyl ester => Enoylpimeloyl-[acp] methyl ester. 3-Hydroxypimeloyl-[acp] methyl ester <=> Enoylpimeloyl-[acp] methyl ester + H2O (R10121, EC 4.2.1.59). Catalysed by 3-hydroxyacyl-[acyl-carrier-protein] dehydratase: fabZ.
9) Enoylpimeloyl-[acp] methyl ester => Pimeloyl-[acyl-carrier protein] methyl ester. Enoylpimeloyl-[acp] methyl ester + NADPH + H+ <=> Pimeloyl-[acyl-carrier protein] methyl ester + NADP+ (R10122, EC 1.3.1.10). Catalysed by enoyl-[acyl-carrier protein] reductase I: CEW83_05180, CEW83_07020.
10) Pimeloyl-[acyl-carrier protein] methyl ester => Pimeloyl-[acyl-carrier protein]. Pimeloyl-[acyl-carrier protein] methyl ester + H2O <=> Pimeloyl-[acyl-carrier protein] + Methanol (R09725, EC 3.1.1.85). Catalysed by pimeloyl-[acyl-carrier protein] methyl ester esterase: CEW83_04690.

[Biotin biosynthesis, pimeloyl-ACP/CoA => biotin (module M00123, complete in this genome)]
1) Pimeloyl-[acyl-carrier protein] => 8-Amino-7-oxononanoate. Pimeloyl-[acyl-carrier protein] + L-Alanine <=> 8-Amino-7-oxononanoate + Acyl-carrier protein + CO2 (R10124, EC 2.3.1.47). Catalysed by 8-amino-7-oxononanoate synthase: bioF (CEW83_04685).
2) New starting compound: Pimeloyl-CoA => 8-Amino-7-oxononanoate. Pimeloyl-CoA + L-Alanine <=> 8-Amino-7-oxononanoate + CoA + CO2 (R03210, EC 2.3.1.47). Catalysed by 8-amino-7-oxononanoate synthase: bioF.
3) 8-Amino-7-oxononanoate => 7,8-Diaminononanoate. S-Adenosyl-L-methionine + 8-Amino-7-oxononanoate <=> S-Adenosyl-4-methylthio-2-oxobutanoate + 7,8-Diaminononanoate (R03231, EC 2.6.1.62). Catalysed by adenosylmethionine---8-amino-7-oxononanoate aminotransferase: CEW83_04680.
4) 7,8-Diaminononanoate => Dethiobiotin. ATP + 7,8-Diaminononanoate + CO2 <=> ADP + Orthophosphate + Dethiobiotin (R03182, EC 6.3.3.3). Catalysed by dethiobiotin synthetase: bioD (CEW83_04700).
5) Dethiobiotin => Biotin. Dethiobiotin + Sulfur donor + 2 S-Adenosyl-L-methionine + 2 e- + 2 H+ <=> Biotin + 2 L-Methionine + 2 5'-Deoxyadenosine (R01078, EC 2.8.1.6). Catalysed by biotin synthase: bioB (CEW83_20705).

[Further reactions]
* 8-Amino-7-(carboxyamino)nonanoate => Dethiobiotin. 8-Amino-7-(carboxyamino)nonanoate + ATP <=> Dethiobiotin + ADP + Orthophosphate (R12934, EC 6.3.3.3). Catalysed by dethiobiotin synthetase: bioD.
* Biotin => Biotinyl-5'-AMP. ATP + Biotin <=> Diphosphate + Biotinyl-5'-AMP (R01074, EC 6.3.4.15). Catalysed by BirA family transcriptional regulator, biotin operon repressor / biotin---[acetyl-CoA-carboxylase] ligase: CEW83_13080.
* Biotinyl-5'-AMP => Holo-[carboxylase]. Biotinyl-5'-AMP + Apo-[carboxylase] <=> AMP + Holo-[carboxylase] (R05145, EC 6.3.4.15). Catalysed by BirA family transcriptional regulator, biotin operon repressor / biotin---[acetyl-CoA-carboxylase] ligase: CEW83_13080.

[Compounds on the reference map, across all species]
L-Lysine; Urea; Biotin; 7,8-Diaminononanoate; Pimeloyl-CoA; 8-Amino-7-oxononanoate; Malonyl-[acyl-carrier protein]; Biotinyl-CoA; Dethiobiotin; Pimelate; Biocytin; Biotinyl-5'-AMP; Holo-[carboxylase]; Malonyl-[acp] methyl ester; Pimeloyl-[acyl-carrier protein]; Pimeloyl-[acyl-carrier protein] methyl ester; 3-Ketoglutaryl-[acp] methyl ester; 3-Hydroxyglutaryl-[acp] methyl ester; Enoylglutaryl-[acp] methyl ester; Glutaryl-[acp] methyl ester; 3-Ketopimeloyl-[acp] methyl ester; 3-Hydroxypimeloyl-[acp] methyl ester; Enoylpimeloyl-[acp] methyl ester; Bisnorbiotin; Tetranorbiotin; Biotin sulfoxide; Biotin sulfone; Long-chain acyl-[acyl-carrier protein]; 8-Amino-7-(carboxyamino)nonanoate

[Modules complete in this genome]
* Biotin biosynthesis, pimeloyl-ACP/CoA => biotin (M00123)
* Pimeloyl-ACP biosynthesis, BioC-BioH pathway, malonyl-ACP => pimeloyl-ACP (M00572)

[Related pathways]
* Fatty acid biosynthesis; Lysine degradation
